Organism: Lentibacillus persicus. Proteins placed by automatic annotation (unreviewed entries).

Sub-pathway: IMP from 5-formamido-1-(5-phospho-D-ribosyl)imidazole-4-carboxamide
Step 1 of 1: IMP cyclohydrolase (EC 3.5.4.10); phosphoribosylaminoimidazolecarboxamide formyltransferase (EC 2.1.2.3). Genes: purH (SAMN05216238_11176, A0A1I1Z2V6)
  IMP + H2O = 5-formamido-1-(5-phospho-D-ribosyl)imidazole-4-carboxamide [RHEA:18445]
  (6R)-10-formyltetrahydrofolate + 5-amino-1-(5-phospho-beta-D-ribosyl)imidazole-4-carboxamide = 5-formamido-1-(5-phospho-D-ribosyl)imidazole-4-carboxamide + (6S)-5,6,7,8-tetrahydrofolate [RHEA:22192]

Sub-pathway: N(1)-(5-phospho-D-ribosyl)glycinamide from 5-phospho-alpha-D-ribose 1-diphosphate
Step 1 of 2: amidophosphoribosyltransferase (EC 2.4.2.14). Genes: purF (SAMN05216238_11173, A0A1I1Z247)
  5-phospho-beta-D-ribosylamine + L-glutamate + diphosphate = 5-phospho-alpha-D-ribose 1-diphosphate + L-glutamine + H2O [RHEA:14905]
Step 2 of 2: phosphoribosylamine--glycine ligase (EC 6.3.4.13). Genes: purD (SAMN05216238_11177, A0A1I1Z300)
  5-phospho-beta-D-ribosylamine + glycine + ATP = N(1)-(5-phospho-beta-D-ribosyl)glycinamide + ADP + phosphate + H(+) [RHEA:17453]

Sub-pathway: N(2)-formyl-N(1)-(5-phospho-D-ribosyl)glycinamide from N(1)-(5-phospho-D-ribosyl)glycinamide (10-formyl THF route)
Step 1 of 1: phosphoribosylglycinamide formyltransferase 1 (EC 2.1.2.2). Genes: purN (SAMN05216238_11175, A0A1I1Z2B7)
  N(1)-(5-phospho-beta-D-ribosyl)glycinamide + (6R)-10-formyltetrahydrofolate = N(2)-formyl-N(1)-(5-phospho-beta-D-ribosyl)glycinamide + (6S)-5,6,7,8-tetrahydrofolate + H(+) [RHEA:15053]

Sub-pathway: 5-amino-1-(5-phospho-D-ribosyl)imidazole from N(2)-formyl-N(1)-(5-phospho-D-ribosyl)glycinamide
Step 1 of 2: phosphoribosylformylglycinamidine synthase (EC 6.3.5.3). Genes: purL (SAMN05216238_11172, A0A1I1Z2H1), purS (SAMN05216238_11170, A0A1I1Z5Q4)
  N(2)-formyl-N(1)-(5-phospho-beta-D-ribosyl)glycinamide + L-glutamine + ATP + H2O = 2-formamido-N(1)-(5-O-phospho-beta-D-ribosyl)acetamidine + L-glutamate + ADP + phosphate + H(+) [RHEA:17129]
Step 1 of 2: phosphoribosylformylglycinamidine synthase (EC 6.3.5.3); glutaminase (EC 3.5.1.2). Genes: purQ (SAMN05216238_11171, A0A1I1Z1X0)
  N(2)-formyl-N(1)-(5-phospho-beta-D-ribosyl)glycinamide + L-glutamine + ATP + H2O = 2-formamido-N(1)-(5-O-phospho-beta-D-ribosyl)acetamidine + L-glutamate + ADP + phosphate + H(+) [RHEA:17129]
  L-glutamine + H2O = L-glutamate + NH4(+) [RHEA:15889]
Step 2 of 2: phosphoribosylformylglycinamidine cyclo-ligase (EC 6.3.3.1). Genes: purM (SAMN05216238_11174, A0A1I1Z2B1)
  2-formamido-N(1)-(5-O-phospho-beta-D-ribosyl)acetamidine + ATP = 5-amino-1-(5-phospho-beta-D-ribosyl)imidazole + ADP + phosphate + H(+) [RHEA:23032]

Sub-pathway: 5-amino-1-(5-phospho-D-ribosyl)imidazole-4-carboxylate from 5-amino-1-(5-phospho-D-ribosyl)imidazole (N5-CAIR route)
Step 1 of 2: 5-(carboxyamino)imidazole ribonucleotide synthase (EC 6.3.4.18). Genes: purK (SAMN05216238_11167, A0A1I1Z1Y8)
  5-amino-1-(5-phospho-beta-D-ribosyl)imidazole + hydrogencarbonate + ATP = 5-carboxyamino-1-(5-phospho-D-ribosyl)imidazole + ADP + phosphate + 2 H(+) [RHEA:19317]
Step 2 of 2: 5-(carboxyamino)imidazole ribonucleotide mutase (EC 5.4.99.18). Genes: purE (SAMN05216238_11166, A0A1I1Z4Z7)
  5-carboxyamino-1-(5-phospho-D-ribosyl)imidazole + H(+) = 5-amino-1-(5-phospho-D-ribosyl)imidazole-4-carboxylate [RHEA:13193]

Sub-pathway: 5-amino-1-(5-phospho-D-ribosyl)imidazole-4-carboxamide from 5-amino-1-(5-phospho-D-ribosyl)imidazole-4-carboxylate
Step 1 of 2: phosphoribosylaminoimidazolesuccinocarboxamide synthase (EC 6.3.2.6). Genes: purC (SAMN05216238_11169, A0A1I1Z596)
  5-amino-1-(5-phospho-D-ribosyl)imidazole-4-carboxylate + L-aspartate + ATP = (2S)-2-[5-amino-1-(5-phospho-beta-D-ribosyl)imidazole-4-carboxamido]succinate + ADP + phosphate + 2 H(+) [RHEA:22628]
Step 2 of 2: adenylosuccinate lyase (EC 4.3.2.2). Genes: SAMN05216238_11168 (A0A1I1Z5J8)
  N(6)-(1,2-dicarboxyethyl)-AMP = fumarate + AMP [RHEA:16853]
  (2S)-2-[5-amino-1-(5-phospho-beta-D-ribosyl)imidazole-4-carboxamido]succinate = 5-amino-1-(5-phospho-beta-D-ribosyl)imidazole-4-carboxamide + fumarate [RHEA:23920]

Sub-pathway: formate from 10-formyl-5,6,7,8-tetrahydrofolate
Step 1 of 1: formyltetrahydrofolate deformylase (EC 3.5.1.10). Genes: purU (SAMN05216238_11415, A0A1I2A0X1)
  (6R)-10-formyltetrahydrofolate + H2O = (6S)-5,6,7,8-tetrahydrofolate + formate + H(+) [RHEA:19833]

Pathway: IMP biosynthesis via de novo pathway (purine metabolism) in Lentibacillus persicus.
